Propanoyl-CoA degradation in Rhizobium grahamii

Class: Metabolic intermediate metabolism. Proteins placed by automatic annotation (unreviewed entries).

Sub-pathway: succinyl-CoA from propanoyl-CoA
Step 1 of 3: propionyl-CoA carboxylase (EC 6.4.1.3). Genes: FZ934_06915 (A0A5Q0C4L6)
  propanoyl-CoA + hydrogencarbonate + ATP = (S)-methylmalonyl-CoA + ADP + phosphate + H(+) [RHEA:23720]
